Organism: Egretta garzetta. Proteins placed by automatic annotation (unreviewed entries).

Member: purine-nucleoside phosphorylase (EC 2.4.2.1). Genes: Z169_06076 (A0A091K794)
  inosine + phosphate = alpha-D-ribose 1-phosphate + hypoxanthine [RHEA:27646]
  guanosine + phosphate = alpha-D-ribose 1-phosphate + guanine [RHEA:13233]
  2'-deoxyinosine + phosphate = 2-deoxy-alpha-D-ribose 1-phosphate + hypoxanthine [RHEA:27750]
  2'-deoxyguanosine + phosphate = 2-deoxy-alpha-D-ribose 1-phosphate + guanine [RHEA:27738]

Pathway: purine nucleoside salvage (purine metabolism) in Egretta garzetta.
